A KEGG organism pathway
Organism: Altererythrobacter rubellus (Prokaryotes > Bacteria > Alphaproteobacteria > Altererythrobacter)
Projected from a reference pathway through KEGG orthologs, so not all of it need apply to this organism.
Only part of this genome's gene assignments is listed here.

[Genes]
* lon (QQX03_09750): ATP-dependent Lon protease [K01338; EC 3.4.21.53]
* clpP (QQX03_10545): ATP-dependent Clp protease, protease subunit [K01358; EC 3.4.21.92]
* dnaA (QQX03_00005): chromosomal replication initiator protein [K02313]
* murG (QQX03_10005): UDP-N-acetylglucosamine--N-acetylmuramyl-(pentapeptide) pyrophosphoryl-undecaprenol N-acetylglucosamine transferase [K02563; EC 2.4.1.227]
* QQX03_08805: Flp family type IVb pilin [K02651]
* ftsZ (QQX03_09975): cell division protein FtsZ [K03531]
* clpX (QQX03_10540): ATP-dependent Clp protease ATP-binding subunit ClpX [K03544]
* ftsA (QQX03_09980): cell division protein FtsA [K03590]
* rseP (QQX03_09655): regulator of sigma E protease [K11749; EC 3.4.24.-]
* QQX03_09320: response regulator [K13587; EC 2.7.13.3]

This pathway is Cell cycle - Caulobacter - Altererythrobacter rubellus.
KEGG pathway arue04112
Class: Cellular Processes > Cell growth and death
